MapMan bin: Cell cycle organisation > DNA replication > elongation > single-stranded-DNA binding RPA complex
Species: Trifolium pratense
Database: MapMan bin assignment (PLAZA 5.0)
Identifier: 13.2.3.5
Parent bin: Cell cycle organisation > DNA replication > elongation
Child terms with annotated genes: Cell cycle organisation > DNA replication > elongation > single-stranded-DNA binding RPA complex > component RPA1 (3); Cell cycle organisation > DNA replication > elongation > single-stranded-DNA binding RPA complex > component RPA2 (2); Cell cycle organisation > DNA replication > elongation > single-stranded-DNA binding RPA complex > component RPA3 (4)

Cell cycle organisation > DNA replication > elongation > single-stranded-DNA binding RPA complex > component RPA1 (3):
TPR.G10916 TPR.G17277 TPR.G2021

Cell cycle organisation > DNA replication > elongation > single-stranded-DNA binding RPA complex > component RPA2 (2):
TPR.G5425, TPR.G12058

Cell cycle organisation > DNA replication > elongation > single-stranded-DNA binding RPA complex > component RPA3 (4):
TPR.G23346, TPR.G762, TPR.G2466, TPR.G20467
